One subsystem of Corynebacterium-Pseudopelargi (paromita98/RECONSTRUCTION-OF-GENOME-SCALE-METABOLIC-MODEL), a genome-scale metabolic model of Corynebacterium pseudopelargi: 3 reactions and 2 genes.

1. dTTP:alpha-D-glucose-1-phosphate thymidylyltransferase, EC 2.7.7.24
   Glucose-1-phosphate + TTP <-> PPi + dTDPglucose  (cytosol)
   Genes: NZ_CP033898_1_2149840_2150697

2. dTDPglucose 4,6-hydro-lyase, EC 4.2.1.46
   dTDPglucose -> H2O + dTDP-4-oxo-6-deoxy-D-glucose  (cytosol)
   Genes: NZ_CP033898_1_2147416_2148333

3. dTDP-4-dehydro-6-deoxy-D-glucose 3,5-epimerase, EC 5.1.3.13
   dTDP-4-oxo-6-deoxy-D-glucose <-> dTDP-4-oxo-L-rhamnose  (cytosol)

Genes: NZ_CP033898_1_2149840_2150697, NZ_CP033898_1_2147416_2148333

Subsystem: dTDP-4-O-demethyl-beta-L-noviose biosynthesis